# D-Amino acid metabolism - Candidatus Vallotiella adelgis
KEGG pathway vcv00470
Organism: Candidatus Vallotiella adelgis (Prokaryotes > Bacteria > Betaproteobacteria > Vallotiella)
Derived from the reference map by orthology, which does not show that the pathway is active here.
Class: Metabolism > Metabolism of other amino acids

Reactions
  L-Alanine <=> D-Alanine (R00401, EC 5.1.1.1). Catalysed by alanine racemase: alr (GJV44_p00038).
  D-Alanine => D-Alanyl-D-alanine. ATP + 2 D-Alanine <=> ADP + Orthophosphate + D-Alanyl-D-alanine (R01150, EC 6.3.2.4). Catalysed by D-alanine-D-alanine ligase: ddl (GJV44_00470).
  D-Glutamate => UDP-N-acetylmuramoyl-L-alanyl-D-glutamate. ATP + UDP-N-acetylmuramoyl-L-alanine + D-Glutamate <=> ADP + Orthophosphate + UDP-N-acetylmuramoyl-L-alanyl-D-glutamate (R02783, EC 6.3.2.9). Catalysed by UDP-N-acetylmuramoylalanine--D-glutamate ligase: murD (GJV44_00474).
  L-Glutamate <=> D-Glutamate (R00260, EC 5.1.1.3). Catalysed by glutamate racemase: yrpC (GJV44_00559).
  LL-2,6-Diaminoheptanedioate <=> meso-2,6-Diaminoheptanedioate (R02735, EC 5.1.1.7). Catalysed by diaminopimelate epimerase: dapF (GJV44_00878).
  meso-2,6-Diaminoheptanedioate => L-Lysine. meso-2,6-Diaminoheptanedioate <=> L-Lysine + CO2 (R00451, EC 4.1.1.20). Catalysed by diaminopimelate decarboxylase: lysA (GJV44_00530).
